AGORA2 Fusobacterium russii ATCC 25533: Folate metabolism
Organism: Fusobacterium russii ATCC 25533
30 reactions and 21 genes.

1. 4-amino-4-deoxychorismate synthase (ADCS), EC 2.6.1.85
   chorismate + L-glutamine → 4-amino-4-deoxychorismate + L-glutamate  (cytosol)
   Genes: 1278306.3.491_22.peg or 1278306.3.492_21.peg

2. 4-aminobenzoate synthase (ADCL), EC 4.1.3.38
   4-amino-4-deoxychorismate → 4-Aminobenzoate + H+ + Pyruvate  (cytosol)
   Genes: 1278306.3.490.peg

3. dihydropteroate synthase (DHPS), EC 2.5.1.15
   2-Amino-4-hydroxy-6-hydroxymethyl-7,8-dihydropteridine + 4-Aminobenzoate → Dihydropteroate + H2O  (cytosol)
   Genes: g.31680.CDS.1738

4. dihydrofolate synthase (DHFS), EC 6.3.2.12
   ATP + Dihydropteroate + L-glutamate → ADP + 7,8-Dihydrofolate + H+ + phosphate  (cytosol)
   Genes: 1278306.3.1454_11_19.peg

5. dihydrofolate reductase (DHFOR2), EC 1.5.1.3
   7,8-Dihydrofolate + NADP+ ⇌ Folate + NADPH  (cytosol)
   Genes: g.31680.CDS.184

6. Dihydrofolate Reductase (DHFR), EC 1.5.1.3
   7,8-Dihydrofolate + H+ + NADPH ⇌ NADP+ + 5,6,7,8-Tetrahydrofolate  (cytosol)
   Genes: 1278306.3.944_12.peg

7. Folylpolyglutamate Synthetase (FPGS), EC 6.3.2.17
   ATP + 4 L-glutamate + 5,6,7,8-Tetrahydrofolate → pentaglutamyl folate (THF) + ADP + 3 H2O + H+ + phosphate  (cytosol)
   Genes: 1278306.3.peg.1454

8. TetrahydrofolateL-glutamate gamma-ligase (ADP-forming) (FPGS_tm), EC 6.3.2.17
   ATP + L-glutamate + 5,6,7,8-Tetrahydrofolate → ADP + H+ + phosphate + Tetrahydrofolyl-[Glu](2)  (cytosol)
   Genes: 1278306.3.1454_11_19.peg

9. Formate-Tetrahydrofolate Ligase (FTHFL), EC 6.3.2.17
   ATP + Formate + 5,6,7,8-Tetrahydrofolate → 10-Formyltetrahydrofolate + ADP + phosphate  (cytosol)
   Genes: g.31680.CDS.67

10. Folylpolyglutamate Synthetase (10Fthf) (FPGS7), EC 6.3.2.17
   10-Formyltetrahydrofolate + ATP + 4 L-glutamate → 10-formyltetrahydrofolate-[Glu](5) + ADP + 3 H2O + H+ + phosphate  (cytosol)
   Genes: g.31680.CDS.1248 and g.31680.CDS.1248

11. Methenyltetrahydrofolate Cyclohydrolase (MTHFC), EC 3.5.4.9
   H2O + 5,10-Methenyltetrahydrofolate ⇌ 10-Formyltetrahydrofolate + H+  (cytosol)
   Genes: g.31680.CDS.67 or (g.31680.CDS.4 and g.31680.CDS.4)

12. Glutamate formiminotransferase (EC 2.1.2.5) @ Glutamate formyltransferase (GLUFORT)
   5-Formiminotetrahydrofolate + L-glutamate ⇌ N-Formimidoyl-L-glutamate + H+ + 5,6,7,8-Tetrahydrofolate  (cytosol)
   Genes: g.31680.CDS.1418 or g.31680.CDS.142

13. Glycine Cleavage System (GLYCL), EC 2.1.2.10
   Glycine + NAD+ + 5,6,7,8-Tetrahydrofolate → CO2 + 5,10-Methylenetetrahydrofolate + NADH + Ammonium  (cytosol)
   Genes: g.31680.CDS.931

14. methylenetetrahydrofolate reductase NADPH2 (METFR), EC 1.5.1.20
   5-Methyltetrahydrofolate + NADP+ ⇌ 2 H+ + 5,10-Methylenetetrahydrofolate + NADPH  (cytosol)

15. Methylenetetrahydrofolate Dehydrogenase (NADP) (MTHFD), EC 1.5.1.5
   5,10-Methylenetetrahydrofolate + NADP+ ⇌ 5,10-Methenyltetrahydrofolate + NADPH  (cytosol)
   Genes: g.31680.CDS.4 and g.31680.CDS.4

16. aminomethyltransferase (FOMETR)
   5-formyltetrahydrofolate(2-) + H+ ⇌ H2O + 5,10-Methenyltetrahydrofolate  (cytosol)
   Genes: g.31680.CDS.931

17. Formiminotetrahydrofolate Cyclodeaminase (Ec 4.3.1.4) (FORTHFC), EC 3.2.1.18
   5-Formiminotetrahydrofolate + 2 H+ ⇌ 5,10-Methenyltetrahydrofolate + Ammonium  (cytosol)
   Genes: g.31680.CDS.1592

18. dihydropteroate synthase (DHPS2), EC 2.5.1.15
   4-Aminobenzoate + 6-hydroxymethyl-dihydropterin pyrophosphate → Dihydropteroate + Diphosphate  (cytosol)
   Genes: 1278306.3.peg.1284

19. dihydropteroate synthase (FOLD3), EC 2.5.1.15
   2-Amino-4-hydroxy-6-hydroxymethyl-7,8-dihydropteridine diphosphate + 4-Aminobenzoate → Dihydropteroate + Diphosphate  (cytosol)
   Genes: 1278306.3.1284.peg

20. Dihydroneopterin triphosphate pyrophosphatase (DNTPPA), EC 3.6.1.-
   7,8-dihydroneopterin 3-triphosphate(4-) + H2O → Dihydroneopterin monophosphate + H+ + Diphosphate  (cytosol)

21. Dihydroneopterin monophosphate dephosphorylase (DNMPPA), EC 3.6.1.-
   Dihydroneopterin monophosphate + H2O → Dihydroneopterin + phosphate  (cytosol)

22. dihydroneopterin aldolase (DHNPA), EC 4.1.2.25
   Dihydroneopterin → 2-Amino-4-hydroxy-6-hydroxymethyl-7,8-dihydropteridine + glycolaldehyde  (cytosol)
   Genes: 1278306.3.1283_7.peg

23. 2-amino-4-hydroxy-6-hydroxymethyldihydropteridine diphosphokinase (HPPK), EC 2.7.6.3
   2-Amino-4-hydroxy-6-hydroxymethyl-7,8-dihydropteridine + ATP → 2-Amino-4-hydroxy-6-hydroxymethyl-7,8-dihydropteridine diphosphate + AMP + H+  (cytosol)
   Genes: 1278306.3.1283_7.peg

24. dihydroneopterin aldolase (DHNPA2), EC 4.1.2.25
   Dihydroneopterin → 6-hydroxymethyl dihydropterin + glycolaldehyde  (cytosol)
   Genes: 1278306.3.peg.1283

25. 6-hydroxymethyl-dihydropterin pyrophosphokinase (HPPK2), EC 2.7.6.3
   6-hydroxymethyl dihydropterin + ATP → 6-hydroxymethyl-dihydropterin pyrophosphate + AMP + H+  (cytosol)
   Genes: 1278306.3.peg.1283

26. 5-Formethyltetrahydrofolate Cyclo-Ligase (FTHFCL), EC 6.3.3.2
   5-formyltetrahydrofolate(2-) + ATP → ADP + 5,10-Methenyltetrahydrofolate + phosphate  (cytosol)
   Genes: g.31680.CDS.1521

27. GTP 7, 8-8, 9-Dihydrolase (r0120), EC 3.5.4.16
   GTP + H2O → Formamidopyrimidine nucleoside triphosphate  (cytosol)
   Genes: g.31680.CDS.1230

28. Formamidopyrimidine Nucleoside Triphosphate 7, 8-8, 9-Dihydrolase (r0775), EC 3.5.4.16
   Formamidopyrimidine nucleoside triphosphate + H2O → 2,5-Diaminopyrimidine nucleoside triphosphate + Formate + H+  (cytosol)
   Genes: g.31680.CDS.1230

29. GTP 7, 8-8, 9-Dihydrolase (r0777), EC 3.5.4.16
   2,5-Diaminopyrimidine nucleoside triphosphate → 2,5-Diamino-6-(5-triphosphoryl-3,4-trihydroxy-2-oxopentyl)- amino-4-oxopyrimidine  (cytosol)
   Genes: g.31680.CDS.1230

30. 2-Amino-4-Hydroxy-6- (Erythro-1, 2, 3-Trihydroxypropyl) Dihydropteridine Triphosphate 7, 8-8, 9-Dihydrolase (r0708), EC 3.5.4.16
   7,8-dihydroneopterin 3-triphosphate(4-) + H2O → 2,5-Diamino-6-(5-triphosphoryl-3,4-trihydroxy-2-oxopentyl)- amino-4-oxopyrimidine  (cytosol)
   Genes: g.31680.CDS.1230

Genes: 1278306.3.490.peg, 1278306.3.491_22.peg, 1278306.3.492_21.peg, g.31680.CDS.184, 1278306.3.944_12.peg, 1278306.3.1454_11_19.peg, 1278306.3.1283_7.peg, 1278306.3.peg.1283, g.31680.CDS.1738, 1278306.3.peg.1284, 1278306.3.1284.peg, g.31680.CDS.931, g.31680.CDS.1592, 1278306.3.peg.1454, g.31680.CDS.1248, g.31680.CDS.1521, g.31680.CDS.67, g.31680.CDS.1418, g.31680.CDS.142, g.31680.CDS.4, g.31680.CDS.1230